# PPAR signaling pathway - Buteo buteo (common buzzard)
KEGG pathway bbut03320
Organism: Buteo buteo (common buzzard) (Eukaryotes > Animals > Birds > Accipitriformes)
Projected from a reference pathway through KEGG orthologs, so not all of it need apply to this organism.
Only part of this genome's gene assignments is listed here.
Class: Organismal Systems > Endocrine system

Interactions and regulation (reference wiring, genes placed by orthology)
Leukotriene B4/8(S)-HETE activates PPARA by phosphorylation.
9-cis-Retinoic acid activates RXRA/RXRB/RXRG by phosphorylation.
The complex of PPARA + RXRA/RXRB/RXRG induces expression of HMGCS1/HMGCS2, APOA1, APOA2, APOC3, APOA5, PLTP, FADS2, CYP7A1, CYP8B1, NR1H3, DBI, SLC27A1/SLC27A4, LPL, ACSL5 group (ACSL5, ACSL1, ACSL3, ACSL4, ACSL6, ACSBG2, ACSBG1), EHHADH, ACAA1, SCP2, ACOX3/ACOX1/ACOX2, CPT1A/CPT1B, CPT2 and ACADM/142038399 [ACADM].
The complex of PPARD + RXRA/RXRB/RXRG induces expression of CPT1A/CPT1B, ACADL, LPL, ACOX3/ACOX1/ACOX2, ILK, PDPK1 and UBC/142037243 [UBB_C].
9(S)-HODE/13(S)-HODE activates PPARG by phosphorylation.
The complex of PPARG + RXRA/RXRB/RXRG induces expression of NR1H3, CYP27A1, SLC27A1/SLC27A4, CD36, LPL, 142042094 [OLR1], ACSL5 group, CPT1A/CPT1B, PLIN1, ADIPOQ, SORBS1, 142041524 [MMP1], PCK1, 142026792 [AQP7] and GK.

Genes
ACOX3 (142028602): acyl-CoA oxidase [K00232; EC 1.3.3.6]
ACOX1 (142038794): acyl-CoA oxidase [K00232; EC 1.3.3.6]
ACADM (142035337): acyl-CoA dehydrogenase [K00249; EC 1.3.8.7]
142038399: acyl-CoA dehydrogenase [K00249; EC 1.3.8.7]
ACADL (142031074): long-chain-acyl-CoA dehydrogenase [K00255; EC 1.3.8.8]
CYP27A1 (142031356): cholestanetriol 26-monooxygenase [K00488; EC 1.14.15.15]
CYP7A1 (142029478): cholesterol 7alpha-monooxygenase [K00489; EC 1.14.14.23]
GK (142033551): glycerol kinase [K00864; EC 2.7.1.30]
LPL (142027475): lipoprotein lipase [K01059; EC 3.1.1.34]
142041524: matrix metalloproteinase-1 (interstitial collagenase) [K01388; EC 3.4.24.7]
PCK1 (142028747): phosphoenolpyruvate carboxykinase (GTP) [K01596; EC 4.1.1.32]
HMGCS1 (142027478): hydroxymethylglutaryl-CoA synthase, cytoplasmic isoform X1 [K01641; EC 2.3.3.10]
HMGCS2 (142035422): hydroxymethylglutaryl-CoA synthase, mitochondrial [K01641; EC 2.3.3.10]
ACSL5 (142030356): long-chain-fatty-acid---CoA ligase [K01897; EC 6.2.1.3]
ACSL1 (142031000): long-chain-fatty-acid---CoA ligase [K01897; EC 6.2.1.3]
ACSL3 (142032783): long-chain-fatty-acid---CoA ligase [K01897; EC 6.2.1.3]
ACSL4 (142043084): long-chain-fatty-acid---CoA ligase [K01897; EC 6.2.1.3]
ACSL6 (142044170): long-chain-fatty-acid---CoA ligase [K01897; EC 6.2.1.3]
PPARD (142043957): peroxisome proliferator-activated receptor delta [K04504]
SORBS1 (142030162): sorbin and SH3 domain containing protein 1 [K06086]
CD36 (142029762): CD36 antigen [K06259]
ILK (142041498): integrin-linked kinase [K06272; EC 2.7.11.1]
PDPK1 (142045375): 3-phosphoinositide-dependent protein kinase 1 isoform X1 [K06276; EC 2.7.11.1]
PPARA (142042163): peroxisome proliferator-activated receptor alpha [K07294]
ADIPOQ (142032812): adiponectin [K07296]
CYP8B1 (142028585): sterol 12-alpha-hydroxylase [K07431; EC 1.14.14.139]
ACAA1 (142038784): acetyl-CoA acyltransferase 1 [K07513; EC 2.3.1.16]
EHHADH (142033372): enoyl-CoA hydratase / 3-hydroxyacyl-CoA dehydrogenase / 3,2-trans-enoyl-CoA isomerase [K07514; EC 4.2.1.17, 1.1.1.35, 5.3.3.8]
RXRA (142043470): retinoid X receptor alpha [K08524]
RXRB (142026245): retinoid X receptor beta [K08525]
RXRG (142035870): retinoid X receptor gamma [K08526]
PPARG (142042640): peroxisome proliferator-activated receptor gamma [K08530]
NR1H3 (142032301): liver X receptor alpha [K08536]
SLC27A1 (142029941): solute carrier family 27 (fatty acid transporter), member 1/4 [K08745; EC 6.2.1.-]
SLC27A4 (142043734): solute carrier family 27 (fatty acid transporter), member 1/4 [K08745; EC 6.2.1.-]
SLC27A2 (142039051): solute carrier family 27 (fatty acid transporter), member 2 [K08746; EC 6.2.1.-, 6.2.1.3]
FABP2 (142030125): fatty acid-binding protein 2, intestinal [K08751]
142029138: fatty acid-binding protein 5, epidermal [K08754]
APOA1 (142034924): apolipoprotein A-I [K08757]
APOA2 (142036292): apolipoprotein A-II [K08758]
APOC3 (142034925): apolipoprotein C-III [K08759]
PLTP (142028512): phospholipid transfer protein [K08761]
DBI (142031672): diazepam-binding inhibitor (GABA receptor modulator, acyl-CoA-binding protein) [K08762]
142042094: oxidised low-density lipoprotein receptor 1 [K08763]
SCP2 (142035236): sterol carrier protein 2 [K08764; EC 2.3.1.176]
CPT1A (142040222): carnitine O-palmitoyltransferase 1, liver isoform [K08765; EC 2.3.1.21]
CPT2 (142035240): carnitine O-palmitoyltransferase 2 [K08766; EC 2.3.1.21]
PLIN1 (142039012): perilipin-1 [K08768]
UBC (142033133): ubiquitin B/C [K08770]
142037243: ubiquitin B/C [K08770]
142026792: aquaporin-7 [K08771]
APOA5 (142034257): apolipoprotein A-V [K09025]
ACOX2 (142042666): 3alpha,7alpha,12alpha-trihydroxy-5beta-cholestanoyl-CoA 24-hydroxylase [K10214; EC 1.17.99.3]
FADS2 (142040420): acyl-CoA 6-desaturase (Delta-6 desaturase) [K10226; EC 1.14.19.3]
ACSBG2 (142035733): long-chain-fatty-acid---CoA ligase [K15013; EC 6.2.1.3]
ACSBG1 (142039182): long-chain-fatty-acid---CoA ligase [K15013; EC 6.2.1.3]
CPT1B (142029654): carnitine O-palmitoyltransferase 1, muscle isoform [K19523; EC 2.3.1.21]
